Organism: Mus musculus
Source: Rat Genome Database disease ontology annotations
Evidence codes: ISO sequence orthology

Genes annotated directly (1):
- Rab27a (RAB27A, member RAS oncogene family): ISO from CTD; ISO from OMIM; ISO from ClinVar PMID:10835631

Disease: Griscelli syndrome type 2
A Griscelli syndrome characterized by silvery gray sheen of the hair, hypopigmentation of the skin and immunodeficiency with or without neurologic impairment that has material basis in mutation in the RAB27A gene on chromosome 15q21.3.
Identifier: DOID:0060833
Synonyms: Griscelli-Prunieras syndrome type 2; Griscelli-Pruniéras syndrome type 2; Griscelli syndrome with hemophagocytic syndrome; GS2; hypopigmentation-immunodeficiency with or without neurologic impairment syndrome; PAID syndrome
Parent terms: is a Griscelli syndrome
